Organism: Rubellimicrobium mesophilum DSM 19309. Proteins placed by automatic annotation (unreviewed entries).

Sub-pathway: GMP from guanine
Step 1 of 1: hypoxanthine phosphoribosyltransferase (EC 2.4.2.8); xanthine phosphoribosyltransferase (EC 2.4.2.22). Genes: gpt (Rumeso_00625, A0A017HUQ4)
  GMP + diphosphate = guanine + 5-phospho-alpha-D-ribose 1-diphosphate [RHEA:25424]
  IMP + diphosphate = hypoxanthine + 5-phospho-alpha-D-ribose 1-diphosphate [RHEA:17973]
  XMP + diphosphate = xanthine + 5-phospho-alpha-D-ribose 1-diphosphate [RHEA:10800]

Pathway: GMP biosynthesis via salvage pathway (purine metabolism) in Rubellimicrobium mesophilum DSM 19309.
